Pathway: Ribosome - Paenibacillus roseipurpureus
KEGG pathway proo03010
Organism: Paenibacillus roseipurpureus (Prokaryotes > Bacteria > Bacilli > Paenibacillus)
Derived from the reference map by orthology, which does not show that the pathway is active here.
Class: Genetic Information Processing > Translation

[Genes]
* MJB10_00045: 16S ribosomal RNA [K01977]
* MJB10_00835: 16S ribosomal RNA [K01977]
* MJB10_01180: 16S ribosomal RNA [K01977]
* MJB10_02560: 16S ribosomal RNA [K01977]
* MJB10_03180: 16S ribosomal RNA [K01977]
* MJB10_04950: 16S ribosomal RNA [K01977]
* MJB10_05105: 16S ribosomal RNA [K01977]
* MJB10_24270: 16S ribosomal RNA [K01977]
* MJB10_24765: 16S ribosomal RNA [K01977]
* MJB10_25170: 16S ribosomal RNA [K01977]
* MJB10_00050: 23S ribosomal RNA [K01980]
* MJB10_00845: 23S ribosomal RNA [K01980]
* MJB10_01200: 23S ribosomal RNA [K01980]
* MJB10_02565: 23S ribosomal RNA [K01980]
* MJB10_03185: 23S ribosomal RNA [K01980]
* MJB10_04955: 23S ribosomal RNA [K01980]
* MJB10_05110: 23S ribosomal RNA [K01980]
* MJB10_24265: 23S ribosomal RNA [K01980]
* MJB10_24745: 23S ribosomal RNA [K01980]
* MJB10_25150: 23S ribosomal RNA [K01980]
* rrf (MJB10_00055): (GenBank) 5S ribosomal RNA [K01985]
* rrf (MJB10_00850): (GenBank) 5S ribosomal RNA [K01985]
* rrf (MJB10_01185): (GenBank) 5S ribosomal RNA [K01985]
* rrf (MJB10_02570): (GenBank) 5S ribosomal RNA [K01985]
* rrf (MJB10_03190): (GenBank) 5S ribosomal RNA [K01985]
* rrf (MJB10_04960): (GenBank) 5S ribosomal RNA [K01985]
* rrf (MJB10_24260): (GenBank) 5S ribosomal RNA [K01985]
* rrf (MJB10_24740): (GenBank) 5S ribosomal RNA [K01985]
* rrf (MJB10_24760): (GenBank) 5S ribosomal RNA [K01985]
* rrf (MJB10_25145): (GenBank) 5S ribosomal RNA [K01985]
* rrf (MJB10_25165): (GenBank) 5S ribosomal RNA [K01985]
* rpsA (MJB10_15150): (GenBank) 30S ribosomal protein S1 [K02945]
* rpsB (MJB10_11465): (GenBank) 30S ribosomal protein S2 [K02967]
* rpsC (MJB10_24940): (GenBank) 30S ribosomal protein S3 [K02982]
* rpsD (MJB10_10760): (GenBank) 30S ribosomal protein S4 [K02986]
* rpsE (MJB10_24885): (GenBank) 30S ribosomal protein S5 [K02988]
* rpsF (MJB10_26525): (GenBank) 30S ribosomal protein S6 [K02990]
* rpsG (MJB10_24990): (GenBank) 30S ribosomal protein S7 [K02992]
* rpsH (MJB10_24900): (GenBank) 30S ribosomal protein S8 [K02994]
* rpsI (MJB10_24810): (GenBank) 30S ribosomal protein S9 [K02996]
* rpsJ (MJB10_24975): (GenBank) 30S ribosomal protein S10 [K02946]
* rpsK (MJB10_24835): (GenBank) 30S ribosomal protein S11 [K02948]
* rpsL (MJB10_24995): (GenBank) 30S ribosomal protein S12 [K02950]
* rpsM (MJB10_24840): (GenBank) 30S ribosomal protein S13 [K02952]
* MJB10_24905: type Z 30S ribosomal protein S14 [K02954]
* rpsO (MJB10_11560): (GenBank) 30S ribosomal protein S15 [K02956]
* rpsP (MJB10_11175): (GenBank) 30S ribosomal protein S16 [K02959]
* rpsQ (MJB10_24925): (GenBank) 30S ribosomal protein S17 [K02961]
* rpsR (MJB10_26515): (GenBank) 30S ribosomal protein S18 [K02963]
* rpsS (MJB10_24950): (GenBank) 30S ribosomal protein S19 [K02965]
* rpsT (MJB10_09730): (GenBank) 30S ribosomal protein S20 [K02968]
* rpsU (MJB10_09885): (GenBank) 30S ribosomal protein S21 [K02970]
* rplA (MJB10_25030): (GenBank) 50S ribosomal protein L1 [K02863]
* rplB (MJB10_24955): (GenBank) 50S ribosomal protein L2 [K02886]
* rplC (MJB10_24970): (GenBank) 50S ribosomal protein L3 [K02906]
* rplD (MJB10_24965): (GenBank) 50S ribosomal protein L4 [K02926]
* rplE (MJB10_24910): (GenBank) 50S ribosomal protein L5 [K02931]
* rplF (MJB10_24895): (GenBank) 50S ribosomal protein L6 [K02933]
* MJB10_25000: ribosomal L7Ae/L30e/S12e/Gadd45 family protein [K07590]
* rplI (MJB10_26490): (GenBank) 50S ribosomal protein L9 [K02939]
* rplJ (MJB10_25025): (GenBank) 50S ribosomal protein L10 [K02864]
* rplK (MJB10_25035): (GenBank) 50S ribosomal protein L11 [K02867]
* rplL (MJB10_25020): (GenBank) 50S ribosomal protein L7/L12 [K02935]
* rplN (MJB10_24920): (GenBank) 50S ribosomal protein L14 [K02874]
* rplO (MJB10_24875): (GenBank) 50S ribosomal protein L15 [K02876]
* rplP (MJB10_24935): (GenBank) 50S ribosomal protein L16 [K02878]
* rplQ (MJB10_24825): (GenBank) 50S ribosomal protein L17 [K02879]
* rplR (MJB10_24890): (GenBank) 50S ribosomal protein L18 [K02881]
* rplS (MJB10_11195): (GenBank) 50S ribosomal protein L19 [K02884]
* rplT (MJB10_21830): (GenBank) 50S ribosomal protein L20 [K02887]
* rplU (MJB10_07055): (GenBank) 50S ribosomal protein L21 [K02888]
* rplV (MJB10_24945): (GenBank) 50S ribosomal protein L22 [K02890]
* rplW (MJB10_24960): (GenBank) 50S ribosomal protein L23 [K02892]
* rplX (MJB10_24915): (GenBank) 50S ribosomal protein L24 [K02895]
* rpmA (MJB10_07065): (GenBank) 50S ribosomal protein L27 [K02899]
* rpmB (MJB10_10985): (GenBank) 50S ribosomal protein L28 [K02902]
* rpmC (MJB10_24930): (GenBank) 50S ribosomal protein L29 [K02904]
* rpmD (MJB10_24880): (GenBank) 50S ribosomal protein L30 [K02907]
* rpmE (MJB10_25215): (GenBank) 50S ribosomal protein L31 [K02909]
* rpmF (MJB10_08885): (GenBank) 50S ribosomal protein L32 [K02911]
* rpmF (MJB10_11110): (GenBank) 50S ribosomal protein L32 [K02911]
* rpmG (MJB10_25050): (GenBank) 50S ribosomal protein L33 [K02913]
* rpmH (MJB10_26620): (GenBank) 50S ribosomal protein L34 [K02914]
* rpmI (MJB10_21835): (GenBank) 50S ribosomal protein L35 [K02916]
* rpmJ (MJB10_24845): (GenBank) 50S ribosomal protein L36 [K02919]
